Clusters of the STRING functional association network
Organism: Campylobacter jejuni subsp. jejuni NCTC 11168 = ATCC 700819
Each line gives the genes, then the name.

fliY, fliM, fliI, fliG, fliH, flhB, fliN, fliP, flhA, fliR, fliQ -> Cilium
flhB, fliP, flhA, fliR, fliQ -> Bacterial flagellum protein export, and Cell projection assembly
Cj0352, flgA, fliL, flgJ, Cj1496c -> Mixed, incl. Flagellar rotation, and SAF domain
fliA, Cj0062c, Cj0063c, flhF, aroQ -> Mixed, incl. Sigma-70, region 4, and Flagellum site-determining protein YlxH/ Fe-S cluster assembling factor NBP35
Cj0144, Cj0246c, Cj0247c, Cj0258, cheW, cheA, cheV, Cj0355c, flgS, cheR, cheB, Cj0951c, Cj0952c, flgR, Cj1110c, cheY, cetB, cetA, Cj1191c, dccS, dccR, Cj1226c, Cj1227c, racR, racS, Cj1361c, Cj1506c, Cj1564 -> Signal transduction, and PAS fold-3
Cj0144, Cj0246c, Cj0247c, Cj0258, cheW, cheA, cheV, cheR, cheB, Cj1110c, cheY, cetB, cetA, Cj1191c, Cj1361c, Cj1506c, Cj1564 -> Bacterial chemotaxis
Cj0144, Cj0247c, Cj0258, cheW, cheA, cheV, cheR, cheB, Cj1110c, cheY, Cj1361c -> Taxis, and HPT domain superfamily
rpoB, rpoC, rpoN, rpoD, rpoZ -> RNA polymerase complex
Cj0144, cheW, cheA, cheV, cheR, cheB -> CheW-like domain, and Chemotaxis
Cj0355c, dccS, dccR, Cj1226c, Cj1227c, racR, racS -> OmpR/PhoB-type DNA-binding domain, and His Kinase A (phosphoacceptor) domain
Cj0044c, Cj0045c, Cj0557c, Cj0560, Cj1224, Cj1225 -> Mixed, incl. Hemerythrin-like, and MatE
Cj0248, Cj0249, Cj0418c, Cj0419, Cj1532 -> Mixed, incl. HIT domain, and Hydrolase activity, acting on carbon-nitrogen (but not peptide) bonds, in linear amides
Cj0260c, Cj0261c, Cj0262c, amaA, Cj1621 -> Mixed, incl. Methyltransferase domain 25, and Double Cache domain 1
dsbI, dba, Cj0019c, Cj0020c, Cj0021c -> Mixed, incl. DsbB-like superfamily, and Di-haem cytochrome c peroxidase
Cj1410c, kpsS, kpsC, cysC, Cj1416c, Cj1417c, Cj1418c, Cj1419c, Cj1420c, Cj1421c, Cj1422c, hddC, gmhA2, hddA, Cj1426c, Cj1427c, fcl, Cj1429c, rfbC, hddC-2, Cj1432c, Cj1433c, Cj1434c, Cj1435c, Cj1438c, glf, Cj1440c, kfiD, Cj1442c, kpsD, kpsE, kpsT, kpsM, Cj1609 -> Mixed, incl. Polysaccharide metabolic process, and Glycosyltransferase 2-like
kpsS, kpsC, Cj1421c, Cj1422c, hddC, gmhA2, hddA, Cj1426c, Cj1427c, fcl, Cj1429c, rfbC, hddC-2, Cj1432c, Cj1433c, Cj1434c, Cj1435c, Cj1438c, glf, Cj1440c, kfiD, Cj1442c, kpsD, kpsE, kpsT, kpsM -> Mixed, incl. Polysaccharide metabolic process, and Glycosyltransferase 2-like
Cj1421c, Cj1422c, hddC, gmhA2, hddA, Cj1426c, Cj1427c, fcl, Cj1429c, rfbC, hddC-2, Cj1432c, Cj1433c, Cj1434c, Cj1435c, Cj1438c, glf, Cj1440c, kfiD -> Mixed, incl. Capsule organization, and Glycosyltransferase 2-like
Cj1426c, Cj1427c, fcl, Cj1429c, rfbC, hddC-2, Cj1432c, Cj1433c, Cj1434c, Cj1435c, Cj1438c, glf, Cj1440c, kfiD -> Mixed, incl. Glycosyltransferase 2-like, and Identical protein binding
fcl, Cj1429c, hddC-2, Cj1432c, Cj1433c, Cj1438c, glf, Cj1440c -> Mixed, incl. Glycosyltransferase 2-like, and HAD hydrolase, subfamily IA
Cj1426c, Cj1427c, rfbC, Cj1434c, Cj1435c, kfiD -> Mixed, incl. Identical protein binding, and RmlC-like cupin domain superfamily
kpsS, kpsC, kpsD, kpsE, kpsT, kpsM -> Polysaccharide transport, and ABC-type transporter activity
Cj1416c, Cj1417c, Cj1418c, Cj1419c, Cj1420c -> Methyltransferase type 11, and Capsule biogenesis/degradation
trpS, serS, gatC, lysS, proS, aspS, valS, metS, gltX, pheT, pheS, gatA, ileS, leuS, argS, gatB, guaA, tyrS, gltX2 -> Aminoacyl-tRNA biosynthesis
Cj1136, Cj1137c, Cj1138, wlaN, cstIII, neuB1, neuC1, neuA1,, Cj1145c, waaV, hsdR, rloH, hsdS, mloB, hsdM, Cj1555c, Cj1556, Cj1560, Cj1677, Cj1679, Cj1721c, Cj1722c, Cj1723c -> Mixed, incl. Nucleotide-diphospho-sugar transferases, and DNA modification
Cj1136, Cj1137c, Cj1138, wlaN, cstIII, neuB1, neuC1, neuA1,, Cj1145c, waaV, hsdR, rloH, hsdS, mloB, hsdM, Cj1555c, Cj1556, Cj1560 -> Mixed, incl. Nucleotide-diphospho-sugar transferases, and DNA modification
Cj1136, Cj1137c, Cj1138, wlaN, cstIII, neuB1, neuC1, neuA1,, Cj1145c, waaV -> Nucleotide-diphospho-sugar transferases, and UDP-N-acetylglucosamine 2-epimerase
wlaN, cstIII, neuB1, neuC1, neuA1, -> Mixed, incl. Cytidylyltransferase, and UDP-N-acetylglucosamine 2-epimerase
lysS, proS, metS, gltX, pheT, pheS, ileS, leuS, argS, guaA, tyrS, gltX2 -> tRNA aminoacylation
hsdR, rloH, hsdS, mloB, hsdM -> DNA modification, and Homologous recombination
Cj1677, Cj1679, Cj1721c, Cj1722c, Cj1723c -> Mixed, incl. Autotransporter beta-domain, and Outer membrane protein beta-barrel domain
Cj1309c, Cj1310c, pseF, pseG, pseH, pseA, pseI, maf1, Cj1319, Cj1320, Cj1321, Cj1322, Cj1323, Cj1324, Cj1325, neuB2, neuC2, Cj1329, Cj1330, ptmB, ptmA, pseD, maf3, maf4, pseE -> Amino sugar and nucleotide sugar metabolism, and 6-hydroxymethylpterin diphosphokinase MptE-like
maf1, Cj1319, Cj1320, Cj1321, Cj1322, Cj1323, Cj1324, Cj1325, neuB2, neuC2, Cj1329, Cj1330, ptmB, ptmA, pseD, maf3, maf4, pseE -> Mixed, incl. 6-hydroxymethylpterin diphosphokinase MptE-like, and Amino sugar and nucleotide sugar metabolism
proS, metS, gltX, ileS, leuS -> aminoacyl-tRNA editing activity, and tRNA-binding domain
Cj1319, Cj1320, neuB2, neuC2, Cj1329, Cj1330, ptmB, ptmA, pseD, maf3, pseE -> Mixed, incl. 6-hydroxymethylpterin diphosphokinase MptE-like, and Bacterial flagellum biogenesis
neuB2, ptmB, ptmA, pseD, maf3, pseE -> 6-hydroxymethylpterin diphosphokinase MptE-like, and Cytidylyltransferase
Cj1319, Cj1320, neuC2, Cj1329, Cj1330 -> Mixed, incl. Polyketide sugar unit biosynthesis, and UDP-N-acetylglucosamine 2-epimerase
Cj1321, Cj1322, Cj1323, Cj1324, Cj1325 -> Mixed, incl. NAD+ binding, and PglD, N-terminal
Cj1309c, Cj1310c, pseF, pseG, pseH, pseI -> O-Antigen nucleotide sugar biosynthesis, and Galactose metabolism
lpxC, lpxA, serB, Cj0286c, lpxB, kdsA, Cj0390, Cj0415, Cj0497, alaS, lpxD, Cj0647, kdtA, napL, lpxK, kdsB, thiJ, Cj0900c, pssA, Cj1115c, prmA, pglG, pglF, pglE, Cj1122c, pglD, pglC, pglA, pglB, pglJ, pglI, pglH, pglK, gne, Cj1132c, waaC, htrB, Cj1135, waaF, gmhA, hldE, gmhB, Cj1386, kpsF, Cj1472c -> Lipopolysaccharide biosynthesis, and Protein glycosylation
Cj0390, Cj0415, Cj0497, alaS, napL, thiJ, Cj0900c, pssA, Cj1115c, prmA, pglG, pglF, pglE, Cj1122c, pglD, pglC, pglA, pglB, pglJ, pglI, pglH, pglK, gne, Cj1132c, Cj1135, Cj1386, Cj1472c -> Mixed, incl. Protein glycosylation, and Tetratricopeptide-like helical domain superfamily
